Sphingolipid metabolism in Anopheles aquasalis

Class: Lipid metabolism. Proteins placed by automatic annotation (unreviewed entries).

Member. Genes: T1DK73
  sphinganine + octadecanoyl-CoA = N-(octadecanoyl)-sphinganine + CoA + H(+) [RHEA:36547]
Member. Genes: T1DL65
  UDP-alpha-D-xylose + an N-acylsphing-4-enine = a beta-D-xylosyl-(1<->1')-N-acylsphing-4-enine + UDP + H(+) [RHEA:70243]
  N-(9Z-octadecenoyl)-sphing-4-enine + UDP-alpha-D-xylose = beta-D-xylosyl-(1<->1')-N-(9Z-octadecenoyl)-sphing-4-enine + UDP + H(+) [RHEA:70247]
Other members. Genes: T1E886
